One subsystem of Path2Models BMID000000141266, a genome-scale metabolic model of Candida glabrata (strain ATCC 2001 / CBS 138 / JCM 3761 / NBRC 0622 / NRRL Y-65): 22 reactions and 22 genes.
The model assigns no subsystems; reactions are grouped by the KEGG pathway of their KEGG reaction, so a group may be only a fragment of its pathway. Arrows are two-way because the pipeline did not curate directions.

- H(+) + 6-O-phosphono-D-glucono-1,5-lactone + NADPH <-> NADP(+) + beta-D-glucose 6-phosphate(2-) in the intracellular. D-glucose-6-phosphate:NADP+ 1-oxidoreductase (EC 1.1.1.49), encoded by CAGL0J07612g.
- CO(2) + D-ribulose 5-phosphate(2-) + NADPH <-> 6-phosphonatooxy-D-gluconate + NADP(+) in the intracellular. 6-phospho-D-gluconate:NADP+ 2-oxidoreductase (decarboxylating) (EC 1.1.1.-, 1.1.1.44), encoded by CAGL0M13343g.
- CO(2) + 2-oxoglutarate + NADPH <-> NADP(+) + isocitrate(3-) in the intracellular. Isocitrate:NADP+ oxidoreductase (decarboxylating) (EC 1.1.1.42), encoded by CAGL0B04917g or CAGL0D00770g or CAGL0H03663g or CAGL0G02673g or CAGL0I07227g.
- H(+) + glutathione disulfide(2-) + NADPH <-> NADP(+) + 2 glutathione in the intracellular. glutathione:NADP+ oxidoreductase (EC 1.6.4.2, 1.8.1.7), encoded by CAGL0H05665g.
- hydrogen peroxide + 2 glutathione <-> glutathione disulfide(2-) + 2 H2O in the intracellular. glutathione:hydrogen-peroxide oxidoreductase (EC 1.11.1.9), encoded by CAGL0C01705g or CAGL0I00264g.
- H(+) + glutathione + ADP + phosphate <-> glycine + ATP + L-gamma-glutamyl-L-cysteinate(1-) in the intracellular. gamma-L-glutamyl-L-cysteine:glycine ligase (ADP-forming) (EC 6.3.2.3), encoded by CAGL0F00825g.
- H(+) + L-gamma-glutamyl-L-cysteinate(1-) + ADP + phosphate <-> ATP + L-cysteine zwitterion + L-glutamate in the intracellular. L-glutamate:L-cysteine gamma-ligase (ADP-forming) (EC 6.3.2.2), encoded by CAGL0L03630g.
- H2O + L-cysteinylglycine <-> glycine + L-cysteine zwitterion in the intracellular. L-cysteinylglycine dipeptidase (EC 3.4.11.1, 3.4.11.2, 3.4.11.23, 3.4.13.-, 3.4.13.18, 3.4.13.3), encoded by CAGL0C02035g.
- H2O + R-S-Cysteinylglycine <-> S-alkyl-L-cysteine + glycine in the intracellular. R04951 (EC 3.4.11.1, 3.4.11.2, 3.4.11.23, 3.4.13.-), encoded by CAGL0C02035g.
- H2O + R-S-Glutathione <-> H(+) + R-S-Cysteinylglycine + L-glutamate in the intracellular. (5-Glutamyl)-peptide:amino-acid 5-glutamyltransferase (EC 2.3.2.2), encoded by CAGL0I00506g.
- H2O + glutathione <-> L-cysteinylglycine + L-glutamate in the intracellular. glutathione gamma-glutamylaminopeptidase (EC 2.3.2.2, 3.4.11.4, 3.4.19.13), encoded by CAGL0I00506g.
- H(+) + an L-amino acid + glutathione <-> 5-L-glutamyl amino acid + L-cysteinylglycine in the intracellular. glutathione:L-amino-acid 5-glutamyltransferase (EC 2.3.2.2), encoded by CAGL0I00506g.
- 2 H2O + ATP + 5-oxo-L-prolinate <-> H(+) + ADP + L-glutamate + phosphate in the intracellular. 5-oxo-L-proline amidohydrolase (ATP-hydrolysing) (EC 3.5.2.9), encoded by CAGL0K00231g.
- hexyl group + R-S-Glutathione <-> glutathione + RX in the intracellular. RX:glutathione R-transferase (EC 2.5.1.18), encoded by CAGL0J07392g.
- H(+) + trypanothione disulfide(1+) + NADPH <-> trypanothione(1+) + NADP(+) in the intracellular. trypanathione:NADP+ oxidoreductase (EC 1.8.1.12), encoded by CAGL0D03432g or CAGL0G04213g or CAGL0J03146g.
- H2O + 2'-deoxyribonucleoside diphosphate + trypanothione disulfide(1+) <-> trypanothione(1+) + ribonucleoside diphosphate in the intracellular. 2'-deoxyribonucleoside-diphosphate:trypanothione-disulfide 2'-oxidoreductase (EC 1.17.4.1), encoded by CAGL0D03432g or CAGL0G04213g or CAGL0J03146g.
- H2O + trypanothione disulfide(1+) + a primary alcohol <-> trypanothione(1+) + alkyl hydroperoxide in the intracellular. trypanothione:hydroperoxide oxidoreductase (EC 1.11.1.15), encoded by CAGL0D03432g or CAGL0G04213g or CAGL0J03146g.
- H2O + 2'-deoxyribonucleoside diphosphate + Tryparedoxin disulfide <-> ribonucleoside diphosphate + Tryparedoxin in the intracellular. 2'-deoxyribonucleoside-diphosphate:tryparedoxin-disulfide 2'-oxidoreductase (EC 1.17.4.1), encoded by CAGL0D03432g or CAGL0G04213g or CAGL0J03146g.
- H(+) + 5'-S-methyl-5'-thioadenosine + spermine(4+) <-> spermidine(3+) + S-adenosylmethioninaminium in the intracellular. S-adenosylmethioninamine:spermidine 3-aminopropyltransferase (EC 2.5.1.16, 2.5.1.22), encoded by CAGL0M04609g or CAGL0D01408g.
- H(+) + spermidine(3+) + 5'-S-methyl-5'-thioadenosine <-> putrescine + S-adenosylmethioninaminium in the intracellular. S-adenosylmethioninamine:putrescine 3-aminopropyltransferase (EC 2.5.1.16), encoded by CAGL0D01408g.
- H(+) + 5'-S-methyl-5'-thioadenosine + aminopropylcadaverine <-> S-adenosylmethioninaminium + cadaverine in the intracellular. S-adenosylmethioninamine:cadaverine 3-aminopropyltransferase (EC 2.5.1.16), encoded by CAGL0D01408g.
- H(+) + L-ornithinium(1+) <-> putrescine + CO(2) in the intracellular. L-ornithine carboxy-lyase (putrescine-forming) (EC 4.1.1.17), encoded by CAGL0D00484g.

Subsystem: Glutathione metabolism